Cysteine biosynthesis in Thioclava nitratireducens 25B10 4

Genome GCF_001940525.2 (Alphaproteobacteria); 7 of 8 orthologous groups present.

- CysN, Sulfate adenylyltransferase large subunit (COG2895; EC 2.7.7.4): BMG03_RS16085 (WP_075774147.1, 635 aa)
  sulfate + ATP + H(+) = adenosine 5'-phosphosulfate + diphosphate
- CysC, Adenylylsulfate kinase (COG0529; EC 2.7.1.25): BMG03_RS16085 (WP_075774147.1, 635 aa)
  adenosine 5'-phosphosulfate + ATP = 3'-phosphoadenylyl sulfate + ADP + H(+)
- CysH, Phosphoadenylyl sulfate (PAPS) reductase (COG0175; EC 1.8.4.8): BMG03_RS08795 (WP_075774740.1, 256 aa), BMG03_RS16080 (WP_075774335.1, 312 aa)
  [thioredoxin]-disulfide + sulfite + adenosine 3',5'-bisphosphate + 2 H(+) = [thioredoxin]-dithiol + 3'-phosphoadenylyl sulfate
- CysJ, Sulfite reductase alpha subunit (flavoprotein) (COG0369; EC 1.8.1.2): BMG03_RS05740 (WP_075776367.1, 735 aa)
  hydrogen sulfide + 3 NADP(+) + 3 H2O = sulfite + 3 NADPH + 4 H(+)
- CysI, Sulfite reductase beta subunit (hemoprotein) (COG0155; EC 1.8.1.2): BMG03_RS08800 (WP_075774575.1, 555 aa)
  hydrogen sulfide + 3 NADP(+) + 3 H2O = sulfite + 3 NADPH + 4 H(+)
- CysE, Serine acetyltransferase (COG1045; EC 2.3.1.30): BMG03_RS04735 (WP_075777440.1, 196 aa), BMG03_RS05230 (WP_075777151.1, 187 aa), BMG03_RS12010 (WP_075775017.1, 268 aa)
  L-serine + acetyl-CoA = O-acetyl-L-serine + CoA
- CysK, Cysteine synthase (COG0031; EC 2.5.1.47): BMG03_RS10200 (WP_075776517.1, 343 aa), BMG03_RS16145 (WP_075774136.1, 321 aa)
  O-acetyl-L-serine + hydrogen sulfide = L-cysteine + acetate
Not found in this genome: MET3 (COG2046)
